2060066.9 (emmamglass/ProbioticsAndWomensHealth): Biosynthesis of unsaturated fatty acids
Organism: Chimaeribacter arupi
3 reactions and 16 genes.
The model file names no subsystems; reactions are grouped by the subsystem or pathway that their identifiers have in BiGG, VMH, KEGG or MetaCyc, so a group may be only a fragment of its pathway.
The model names genes by KEGG entries, such as gdi:GDI2672. These are probably homologs, not this organism's own genes.

1. rxn07573 (rxn07573_c), EC 1.1.1.-
   3-Oxostearoyl-CoA + NADPH + H+ <=> 3-Hydroxystearoyl-CoA + NADP  (cytosol)
   Genes: gdi:GDI2672 or bac:BamMC406_5255 or erf:FIU90_09085 or lpav:PLANPX_3742 or bgp:BGL_1c22080 or yal:AT01_3325 or pig:EGT29_25455 or bcj:BCAL1425 or pib:BBD41_15300 or hqi:H9L05_06265 or pmar:B0X71_10655 or samy:DB32_003887 or sof:NCTC11214_04916 or afw:Anae109_3255

2. rxn07725 (rxn07725_c), EC 4.2.1.-
   (6Z,9Z,12Z,15Z,18Z,21Z)-3-Hydroxytetracosahexa-6,9,12,15,18,21- enoyl-CoA <=> (2E,6Z,9Z,12Z,15Z,18Z,21Z)-Tetracosahepta-2,6,9,12,15,18,21-enoyl- CoA + H2O  (cytosol)
   Genes: smar:SM39_4246 or srz:AXX16_1906

3. rxn07741 (rxn07741_c), EC 4.2.1.-
   (6Z,9Z,12Z,15Z,18Z)-3-Hydroxytetracosapenta-6,9,12,15,18-enoyl-CoA <=> (2E,6Z,9Z,12Z,15Z,18Z)-Tetracosahexa-2,6,9,12,15,18-enoyl-CoA + H2O  (cytosol)
   Genes: smar:SM39_4246 or srz:AXX16_1906